Streptomycin biosynthesis - Salegentibacter mishustinae
KEGG pathway smis00521
Organism: Salegentibacter mishustinae (Prokaryotes > Bacteria > Bacteroidota > Salegentibacter)
Derived from the reference map by orthology, which does not show that the pathway is active here.
Class: Metabolism > Biosynthesis of other secondary metabolites

Streptomycin is an aminocyclitol-aminoglycoside antibiotic produced by Streptomyces griseus. Streptomycin consists of aminocyclitol (streptidine), 6-deoxyhexose (streptose), and N-methyl-L-glucosamine moieties, which are formed by independent biosynthetic pathways. All of the moieties are derived from D-glucose. The streptidine moiety is synthesized via myo-inositol, which is then oxidized at C-1 and transaminated to give scyllo-inosamine. After phosphorylation, the compound is transamidinated by arginine. The same procedure is repeated at the C-3 position. The streptose moiety is made from D-glucose via a dTDP-glucose pathway. The exact biosynthetic route for the N-methyl-L-glucosamine moiety is unknown, though the biosynthetic gene cluster have been proposed.

## dTDP-L-Rha biosynthesis, Glc-1P => dTDP-L-Rha (module M00793, complete in this genome)
Step 1: D-Glucose 1-phosphate => dTDP-glucose. dTTP + D-Glucose 1-phosphate <=> Diphosphate + dTDP-glucose (R02328, EC 2.7.7.24). Catalysed by glucose-1-phosphate thymidylyltransferase: LDL76_05580, rfbA (LDL76_16145).
Step 2: dTDP-glucose => dTDP-4-oxo-6-deoxy-D-glucose. dTDP-glucose <=> dTDP-4-oxo-6-deoxy-D-glucose + H2O (R06513, EC 4.2.1.46). Catalysed by dTDP-glucose 4,6-dehydratase: LDL76_05015, rfbB (LDL76_16150).
Step 3: dTDP-4-oxo-6-deoxy-D-glucose <=> dTDP-4-dehydro-beta-L-rhamnose (R06514, EC 5.1.3.13). Catalysed by dTDP-4-dehydrorhamnose 3,5-epimerase: rfbC (LDL76_05025).
Step 4: dTDP-4-dehydro-beta-L-rhamnose => dTDP-L-rhamnose. dTDP-L-rhamnose + NADP+ <=> dTDP-4-dehydro-beta-L-rhamnose + NADPH + H+ (R02777, EC 1.1.1.133). Catalysed by dTDP-4-dehydrorhamnose reductase: rfbD (LDL76_05020).

## Further reactions
  D-Glucose 1-phosphate <=> D-Glucose 6-phosphate (R08639, EC 5.4.2.2). Catalysed by phosphoglucomutase: LDL76_11785.
  D-Glucose => D-Glucose 6-phosphate. ATP + D-Glucose <=> ADP + D-Glucose 6-phosphate (R00299, EC 2.7.1.2). Catalysed by glucokinase: glk (LDL76_07055); glucokinase: LDL76_09555.

## Compounds on the reference map, across all species
D-Glucose; D-Glucose 6-phosphate; D-Glucose 1-phosphate; myo-Inositol; Streptomycin; dTDP-4-dehydro-beta-L-rhamnose; 2,4,6/3,5-Pentahydroxycyclohexanone; dTDP-glucose; Streptidine 6-phosphate; Streptomycin 6-phosphate; 1-Amino-1-deoxy-scyllo-inositol; Dihydrostreptomycin 6-phosphate; 1-Amino-1-deoxy-scyllo-inositol 4-phosphate; 1-Guanidino-1-deoxy-scyllo-inositol 4-phosphate; 1D-1-Guanidino-3-amino-1,3-dideoxy-scyllo-inositol; dTDP-L-rhamnose; dTDP-L-dihydrostreptose; 1D-myo-Inositol 3-phosphate; 1-Guanidino-1-deoxy-scyllo-inositol; 1D-1-Guanidino-1-deoxy-3-dehydro-scyllo-inositol; O-(1->4)-alpha-L-Dihydrostreptosyl-streptidine 6-phosphate; NDP-N-methyl-L-glucosamine; N1-Amidinostreptamine 6-phosphate; dTDP-4-oxo-6-deoxy-D-glucose

## Modules complete in this genome
  dTDP-L-Rha biosynthesis, Glc-1P => dTDP-L-Rha (M00793)

## Drugs
  Streptomycin (INN)

## Related pathways
  Polyketide sugar unit biosynthesis
